Reactions with no subsystem in Facklamia miroungae ATCC BAA 466
Subsystem of EMBL GEMs Facklamia miroungae ATCC BAA 466, a genome-scale metabolic model of Facklamia miroungae ATCC BAA 466. It holds 14 reactions and 11 genes.

1. Arsenate reductase (thioredoxin), EC 1.20.4.4
   Arsenate + Reduced thioredoxin -> Arsenite + H2O + Oxidized thioredoxin  (cytosol)
   Genes: WP_090289965.1

2. LL-diaminopimelate aminotransferase, EC 2.6.1.83
   LL-2,6-Diaminoheptanedioate + 2-Oxoglutarate -> L-Glutamate + H+ + H2O + 2,3,4,5-Tetrahydrodipicolinate  (cytosol)

3. Biomass reaction
   0.000215957 10-Formyltetrahydrofolate + 0.497466 L-Alanine + 0.000215957 S-Adenosyl-L-methionine + 0.286451 L-Arginine + 0.233442 L-Asparagine + 0.233442 L-Aspartate + 52.4155 ATP + 0.00504062 Calcium + 0.00504062 Chloride + 0.000557809 CoA + 9.68419e-05 Co2+ + 0.129292 CTP + 0.000686609 Cu2+ + 0.0886878 L-Cysteine + 0.0253397 DATP + 0.0261638 DCTP + 0.0261638 DGTP + 0.0253397 DTTP + 0.000215957 FAD + 0.00650293 Fe2+ + 0.00756142 Fe3+ + 0.254849 L-Glutamine + 0.254849 L-Glutamate + 0.59329 Glycine + 0.208303 GTP + 47.0666 H2O + 0.0917461 L-Histidine + 0.281354 L-Isoleucine + 0.189029 Potassium + 0.436303 L-Leucine + 0.332324 L-Lysine + 0.148832 L-Methionine + 0.00840103 Magnesium + 0.000215957 5,10-Methylenetetrahydrofolate + 0.000669178 Mn2+ + 9.68419e-05 Menaquinol 8 + 0.00177318 NAD+ + 0.000432883 NADP+ + 0.179414 L-Phenylalanine + 0.214074 L-Proline + 0.000215957 Pyridoxal 5'-phosphate + 0.000215957 Riboflavin + 0.208977 L-Serine + 0.004201 Sulfate + 0.000215957 5,6,7,8-Tetrahydrofolate + 0.000215957 Thiamine diphosphate + 0.245675 L-Threonine + 0.0550478 L-Tryptophan + 0.133541 L-Tyrosine + 0.0968419 Undecaprenyl-diphospho-N-acetylmuramoyl-(N-acetylglucosamine)-L-ala-D-glu-meso-2,6-diaminopimeloyl-D-ala-D-ala + 0.139553 UTP + 0.409798 L-Valine + 0.000330231 Zinc -> 52.2462 ADP + 52.2462 H+ + 52.242 Phosphate + 0.749462 Diphosphate  (cytosol)

4. NAD(P)H-flavin oxidoreductase, EC 1.5.1.39
   Reduced FMN + NADP+ -> FMN + H+ + NADPH  (cytosol)
   Genes: WP_090289227.1

5. 3 hydroxyacyl CoA dehydrogenase  acetoacetyl CoA
   Acetoacetyl-CoA + H+ + NADH <-> NAD+ + S 3 Hydroxybutyryl CoA  (cytosol)
   Genes: WP_090289976.1

6. 3 hydroxyacyl CoA dehydratase  3 hydroxybutanoyl CoA
   S 3 Hydroxybutyryl CoA <-> Crotonoyl-CoA + H2O  (cytosol)
   Genes: WP_090289972.1

7. Hydroxymethylglutaryl CoA synthase (ir), EC 2.3.3.10
   Acetoacetyl-CoA + Acetyl-CoA + H2O -> CoA + H+ + Hydroxymethylglutaryl CoA  (cytosol)
   Genes: WP_090290112.1

8. Hydroxymethylglutaryl CoA reductase (ir), EC 1.1.1.34
   2 H+ + 2 NADPH + Hydroxymethylglutaryl CoA -> CoA + 2 NADP+ + R Mevalonate  (cytosol)
   Genes: WP_090290111.1

9. IMP cyclohydrolase, EC 3.5.4.10
   5-Formamido-1-(5-phospho-D-ribosyl)imidazole-4-carboxamide -> H2O + IMP  (cytosol)
   Genes: WP_090288837.1

10. Nicotinate phosphoribosyltransferase
   Nicotinate D-ribonucleotide + Diphosphate <-> H+ + Nicotinate + 5-Phospho-alpha-D-ribose 1-diphosphate  (cytosol)
   Genes: WP_090289721.1

11. Phosphoglycerate mutase, EC 5.4.2.12
   3-Phospho-D-glycerate <-> D-Glycerate 2-phosphate  (cytosol)
   Genes: WP_090289059.1 or WP_090290321.1

12. SCYSSL
   2 Reduced glutathione + S-Sulfo-L-cysteine <-> L-Cysteine + Oxidized glutathione + H+ + Sulfite  (cytosol)

13. Cysteine lyase (nadph)
   L-Cysteine + H+ + NADPH -> L-Alanine + Hydrogen sulfide + NADP+  (cytosol)
   Genes: WP_090289236.1

14. Sulfite reductase (ferredoxin dependent)
   8 H+ + Sulfite + 3 Ferredoxin (reduced form 4:2) -> 3 H2O + Hydrogen sulfide + 3 Ferredoxin (oxidized form 4:2)  (cytosol)